Porphyrin metabolism - Methylocella silvestris
KEGG pathway msl00860
Organism: Methylocella silvestris (Prokaryotes > Bacteria > Alphaproteobacteria > Methylocella)
Genes are placed on KEGG's reference pathway by orthology. The organism may not use every step.
Class: Metabolism > Metabolism of cofactors and vitamins

Porphyrins are a group of chemical compounds with the backbone ring structure consisting of four linked pyrrole units. Metal complexes of porphyrins, as well as those of corrinoids with the one-carbon shorter ring structure, play important biological roles. They include iron-containing heme, magnesium-containing chlorophyll, nickel-containing coenzyme F430 and cobalt-containing cobamide (such as vitamin B12 coenzyme) as shown in this map.

## Cobalamin biosynthesis, aerobic, uroporphyrinogen III => precorrin 2 => cobyrinate a,c-diamide (module M00925, complete in this genome)
Step 1: Uroporphyrinogen III => Precorrin 2. 2 S-Adenosyl-L-methionine + Uroporphyrinogen III <=> 2 S-Adenosyl-L-homocysteine + Precorrin 2 (R03194, EC 2.1.1.107). Catalysed by uroporphyrin-III C-methyltransferase / precorrin-2 dehydrogenase / sirohydrochlorin ferrochelatase: Msil_3024; uroporphyrin-III C-methyltransferase: Msil_3770.
Step 2: Precorrin 2 => Precorrin 3A. S-Adenosyl-L-methionine + Precorrin 2 <=> S-Adenosyl-L-homocysteine + Precorrin 3A + H+ (R03948, EC 2.1.1.130). Catalysed by precorrin-2/cobalt-factor-2 C20-methyltransferase: Msil_3265.
Step 3: Precorrin 3A => Precorrin 3B. Precorrin 3A + Oxygen + NADH + H+ <=> Precorrin 3B + NAD+ + H2O (R05217, EC 1.14.13.83). Catalysed by precorrin-3B synthase: Msil_3267.
Step 4: Precorrin 3B => Precorrin 4. S-Adenosyl-L-methionine + Precorrin 3B <=> S-Adenosyl-L-homocysteine + Precorrin 4 (R05180, EC 2.1.1.131). Catalysed by precorrin-3B C17-methyltransferase / cobalt-factor III methyltransferase: Msil_3264.
Step 5: Precorrin 4 => Precorrin 5. S-Adenosyl-L-methionine + Precorrin 4 <=> S-Adenosyl-L-homocysteine + Precorrin 5 (R05181, EC 2.1.1.133). Catalysed by precorrin-4/cobalt-precorrin-4 C11-methyltransferase: Msil_3260.
Step 6: Precorrin 5 => Precorrin 6X. Precorrin 6X + Acetate + S-Adenosyl-L-homocysteine <=> Precorrin 5 + S-Adenosyl-L-methionine + H2O (R05219, EC 2.1.1.152). Catalysed by precorrin-6A synthase: Msil_3231.
Step 7: Precorrin 6X => Precorrin 6Y. Precorrin 6Y + NADP+ <=> Precorrin 6X + NADPH + H+ (R05150, EC 1.3.1.54). Catalysed by precorrin-6A/cobalt-precorrin-6A reductase: Msil_3263.
Step 8: Precorrin 6Y => Precorrin 8X. 2 S-Adenosyl-L-methionine + Precorrin 6Y <=> 2 S-Adenosyl-L-homocysteine + Precorrin 8X + CO2 (R05149, EC 2.1.1.132). Catalysed by precorrin-6B C5,15-methyltransferase / cobalt-precorrin-6B C5,C15-methyltransferase: Msil_3262.
Step 9: Precorrin 8X <=> Hydrogenobyrinate (R05177, EC 5.4.99.61). Catalysed by precorrin-8X/cobalt-precorrin-8 methylmutase: Msil_3266.
Step 10: Hydrogenobyrinate => Hydrogenobyrinate a,c diamide. Hydrogenobyrinate + 2 L-Glutamine + 2 ATP + 2 H2O <=> Hydrogenobyrinate a,c diamide + 2 Orthophosphate + 2 L-Glutamate + 2 ADP (R05224, EC 6.3.5.9). Catalysed by cobyrinic acid a,c-diamide synthase: Msil_3259.
Step 11: Hydrogenobyrinate a,c diamide => Cob(II)yrinate a,c diamide. Hydrogenobyrinate a,c diamide + Cobalt ion + ATP + H2O <=> Cob(II)yrinate a,c diamide + Orthophosphate + ADP + H+ (R05227, EC 6.6.1.2). Catalysed by cobaltochelatase CobN: Msil_3268; cobaltochelatase CobS: Msil_0318; cobaltochelatase CobT: Msil_0317.

## Cobalamin biosynthesis, anaerobic, uroporphyrinogen III => sirohydrochlorin => cobyrinate a,c-diamide (module M00924, partly present)
Step 1: Uroporphyrinogen III => Precorrin 2. Reaction R03194 (Msil_3024, Msil_3770), as in step 1 of module M00925.
Step 2: Precorrin 2 => Sirohydrochlorin. Precorrin 2 + NAD+ <=> Sirohydrochlorin + NADH + H+ (R03947, EC 1.3.1.76). Catalysed by uroporphyrin-III C-methyltransferase / precorrin-2 dehydrogenase / sirohydrochlorin ferrochelatase: Msil_3024.
Step 3: Sirohydrochlorin => Cobalt-sirohydrochlorin. Reaction R05807. No gene is listed for this step.
Step 4: Cobalt-sirohydrochlorin => Cobalt-factor III. Cobalt-sirohydrochlorin + S-Adenosyl-L-methionine <=> Cobalt-factor III + S-Adenosyl-L-homocysteine (R05808, EC 2.1.1.151). Catalysed by precorrin-2/cobalt-factor-2 C20-methyltransferase: Msil_3265.
Step 5: Cobalt-factor III => Cobalt-precorrin 4. S-Adenosyl-L-methionine + Cobalt-factor III + Reduced acceptor <=> S-Adenosyl-L-homocysteine + Cobalt-precorrin 4 + Acceptor (R11580, EC 2.1.1.272). Catalysed by precorrin-3B C17-methyltransferase / cobalt-factor III methyltransferase: Msil_3264.
Step 6: Cobalt-precorrin 4 => Cobalt-precorrin 5A. Cobalt-precorrin 4 + S-Adenosyl-L-methionine <=> Cobalt-precorrin 5A + S-Adenosyl-L-homocysteine (R05810, EC 2.1.1.271). Catalysed by precorrin-4/cobalt-precorrin-4 C11-methyltransferase: Msil_3260.
Step 7: Cobalt-precorrin 5A => Cobalt-precorrin 5B. Cobalt-precorrin 5A + H2O <=> Cobalt-precorrin 5B + Acetaldehyde (R07772, EC 3.7.1.12). Catalysed by cobalt-precorrin 5A hydrolase: Msil_3261.
Step 8: Cobalt-precorrin 5B => Cobalt-precorrin 6. Reaction R07773. No gene is listed for this step.
Step 9: Cobalt-precorrin 6 => Cobalt-dihydro-precorrin 6. Cobalt-precorrin 6 + NADH + H+ <=> Cobalt-dihydro-precorrin 6 + NAD+ (R05812, EC 1.3.1.106). Catalysed by precorrin-6A/cobalt-precorrin-6A reductase: Msil_3263.
Step 10: Cobalt-dihydro-precorrin 6 => Cobalt-precorrin 7. Cobalt-dihydro-precorrin 6 + S-Adenosyl-L-methionine <=> Cobalt-precorrin 7 + S-Adenosyl-L-homocysteine + CO2 (R07774, EC 2.1.1.196). Catalysed by precorrin-6B C5,15-methyltransferase / cobalt-precorrin-6B C5,C15-methyltransferase: Msil_3262.
Step 11: Cobalt-precorrin 7 => Cobalt-precorrin 8. Cobalt-precorrin 7 + S-Adenosyl-L-methionine <=> Cobalt-precorrin 8 + S-Adenosyl-L-homocysteine (R07775, EC 2.1.1.289). Catalysed by precorrin-6B C5,15-methyltransferase / cobalt-precorrin-6B C5,C15-methyltransferase: Msil_3262.
Step 12: Cobalt-precorrin 8 <=> Cobyrinate (R05814, EC 5.4.99.60). Catalysed by precorrin-8X/cobalt-precorrin-8 methylmutase: Msil_3266.
Step 13: Cobyrinate => Cob(II)yrinate a,c diamide. Cobyrinate + 2 L-Glutamine + 2 ATP + 2 H2O <=> Cob(II)yrinate a,c diamide + 2 L-Glutamate + 2 ADP + 2 Orthophosphate (R05815, EC 6.3.5.11). Catalysed by cobyrinic acid a,c-diamide synthase: Msil_3259.

## Cobalamin biosynthesis, cobyrinate a,c-diamide => cobalamin (module M00122, partly present)
Step 1: Cob(II)yrinate a,c diamide => Adenosyl cobyrinate a,c diamide. 2 ATP + 2 Cob(II)yrinate a,c diamide + [Reduced NADPH---hemoprotein reductase] <=> 2 Triphosphate + 2 Adenosyl cobyrinate a,c diamide + [Oxidized NADPH---hemoprotein reductase] (R12184, EC 2.5.1.17). Catalysed by cob(I)alamin adenosyltransferase: Msil_3813; cob(I)alamin adenosyltransferase: Msil_3271.
Step 2: Adenosyl cobyrinate a,c diamide => Adenosyl cobyrinate hexaamide. Adenosyl cobyrinate a,c diamide + 4 L-Glutamine + 4 ATP + 4 H2O <=> Adenosyl cobyrinate hexaamide + 4 L-Glutamate + 4 Orthophosphate + 4 ADP (R05225, EC 6.3.5.10). Catalysed by adenosylcobyric acid synthase: Msil_3272.
Step 3: Adenosyl cobyrinate hexaamide => Adenosyl cobinamide. ATP + Adenosyl cobyrinate hexaamide + (R)-1-Aminopropan-2-ol <=> ADP + Orthophosphate + Adenosyl cobinamide (R07302, EC 6.3.1.10). Catalysed by cobalamin biosynthesis protein CobC: Msil_3274; adenosylcobinamide-phosphate synthase: Msil_3273.
Step 4: Adenosyl cobinamide => Adenosyl cobinamide phosphate. Adenosyl cobinamide + ATP <=> Adenosyl cobinamide phosphate + ADP (R05221, EC 2.7.1.156). Catalysed by adenosylcobinamide kinase / adenosylcobinamide-phosphate guanylyltransferase: Msil_1778. Alternatively: Adenosyl cobinamide + GTP <=> Adenosyl cobinamide phosphate + GDP (R06558, EC 2.7.1.156). Catalysed by adenosylcobinamide kinase / adenosylcobinamide-phosphate guanylyltransferase: Msil_1778.
- Alternative to steps 3-4: Adenosyl cobyrinate hexaamide => Adenosyl cobinamide phosphate. Adenosyl cobyrinate hexaamide + D-1-Aminopropan-2-ol O-phosphate + ATP <=> Adenosyl cobinamide phosphate + ADP + Orthophosphate (R06529, EC 6.3.1.10). Catalysed by cobalamin biosynthesis protein CobC: Msil_3274; adenosylcobinamide-phosphate synthase: Msil_3273.
Step 5: Adenosyl cobinamide phosphate => Adenosine-GDP-cobinamide. Adenosyl cobinamide phosphate + GTP <=> Adenosine-GDP-cobinamide + Diphosphate (R05222, EC 2.7.7.62). Catalysed by adenosylcobinamide kinase / adenosylcobinamide-phosphate guanylyltransferase: Msil_1778.
Step 6: New starting compound: Dimethylbenzimidazole => N1-(5-Phospho-alpha-D-ribosyl)-5,6-dimethylbenzimidazole. Nicotinate D-ribonucleotide + Dimethylbenzimidazole <=> Nicotinate + N1-(5-Phospho-alpha-D-ribosyl)-5,6-dimethylbenzimidazole + H+ (R04148, EC 2.4.2.21). Catalysed by nicotinate-nucleotide--dimethylbenzimidazole phosphoribosyltransferase: Msil_1338.
Step 7: N1-(5-Phospho-alpha-D-ribosyl)-5,6-dimethylbenzimidazole => alpha-Ribazole. Reaction R04594. No gene is listed for this step.
Step 8: Adenosine-GDP-cobinamide + alpha-Ribazole => Cobamide coenzyme. Cobamide coenzyme + GMP <=> Adenosine-GDP-cobinamide + alpha-Ribazole (R05223, EC 2.7.8.26). Catalysed by adenosylcobinamide-GDP ribazoletransferase: Msil_1340.

## Heme biosynthesis, plants and bacteria, glutamate => heme (module M00121, partly present)
Step 1: L-Glutamate => L-Glutamyl-tRNA(Glu). tRNA(Glu) + L-Glutamate + ATP <=> L-Glutamyl-tRNA(Glu) + Diphosphate + AMP (R05578, EC 6.1.1.17). Catalysed by glutamyl-tRNA synthetase: Msil_0131, Msil_1680.
Step 2: L-Glutamyl-tRNA(Glu) => (S)-4-Amino-5-oxopentanoate. Reaction R04109. No gene is listed for this step.
Step 3: (S)-4-Amino-5-oxopentanoate => 5-Aminolevulinate. Reaction R02272. No gene is listed for this step.
Step 4: 5-Aminolevulinate => Porphobilinogen. 2 5-Aminolevulinate <=> Porphobilinogen + 2 H2O (R00036, EC 4.2.1.24). Catalysed by porphobilinogen synthase: Msil_0420.
Step 5: Porphobilinogen => Hydroxymethylbilane. Reaction R00084. No gene is listed for this step.
Step 6: Hydroxymethylbilane => Uroporphyrinogen III. Hydroxymethylbilane <=> Uroporphyrinogen III + H2O (R03165, EC 4.2.1.75). Catalysed by uroporphyrinogen-III synthase: Msil_0006.
Step 7: Uroporphyrinogen III => Coproporphyrinogen III. Uroporphyrinogen III <=> Coproporphyrinogen III + 4 CO2 (R03197, EC 4.1.1.37). Catalysed by uroporphyrinogen decarboxylase: Msil_2534.
Step 8: Coproporphyrinogen III => Protoporphyrinogen IX. Coproporphyrinogen III + Oxygen <=> Protoporphyrinogen IX + 2 CO2 + 2 H2O (R03220, EC 1.3.3.3). Catalysed by coproporphyrinogen III oxidase: Msil_3804. Alternatively: Coproporphyrinogen III + 2 S-Adenosyl-L-methionine <=> Protoporphyrinogen IX + 2 CO2 + 2 L-Methionine + 2 5'-Deoxyadenosine (R06895, EC 1.3.98.3). Catalysed by oxygen-independent coproporphyrinogen III oxidase: Msil_2555.
Step 9: Protoporphyrinogen IX => Protoporphyrin. Protoporphyrinogen IX + 3 Acceptor <=> Protoporphyrin + 3 Reduced acceptor (R12605, EC 1.3.99.-). Catalysed by protoporphyrinogen IX oxidase: Msil_2533.
Step 10: Protoporphyrin => Heme. Protoporphyrin + Fe2+ <=> Heme + 2 H+ (R00310, EC 4.98.1.1). Catalysed by protoporphyrin/coproporphyrin ferrochelatase: Msil_3692.

## Further reactions
- Coproporphyrin III => Fe-coproporphyrin III. Fe-coproporphyrin III + 2 H+ <=> Coproporphyrin III + Fe2+ (R11329, EC 4.99.1.9). Catalysed by protoporphyrin/coproporphyrin ferrochelatase: Msil_3692.
- Glycine => 5-Aminolevulinate. Succinyl-CoA + Glycine <=> 5-Aminolevulinate + CoA + CO2 (R00830, EC 2.3.1.37). Catalysed by 5-aminolevulinate synthase: Msil_2030, Msil_1167.
- Sirohydrochlorin => Siroheme. Siroheme + 2 H+ <=> Fe2+ + Sirohydrochlorin (R02864, EC 4.99.1.4). Catalysed by uroporphyrin-III C-methyltransferase / precorrin-2 dehydrogenase / sirohydrochlorin ferrochelatase: Msil_3024.
- Cob(I)yrinate a,c diamide => Adenosyl cobyrinate a,c diamide. Cob(I)yrinate a,c diamide + ATP <=> Adenosyl cobyrinate a,c diamide + Triphosphate (R05220, EC 2.5.1.17). Catalysed by cob(I)alamin adenosyltransferase: Msil_3813; cob(I)alamin adenosyltransferase: Msil_3271.
- Uroporphyrinogen I => Coproporphyrinogen I. Uroporphyrinogen I <=> Coproporphyrinogen I + 4 CO2 (R04972, EC 4.1.1.37). Catalysed by uroporphyrinogen decarboxylase: Msil_2534.
- Protoporphyrin => Magnesium protoporphyrin. ATP + Protoporphyrin + Magnesium cation + H2O <=> ADP + Orthophosphate + Magnesium protoporphyrin + 2 H+ (R03877, EC 6.6.1.1). Catalysed by magnesium chelatase subunit H: Msil_2040; magnesium chelatase subunit D: Msil_2067; magnesium chelatase subunit I: Msil_2068.
- Magnesium protoporphyrin => Magnesium protoporphyrin monomethyl ester. S-Adenosyl-L-methionine + Magnesium protoporphyrin <=> S-Adenosyl-L-homocysteine + Magnesium protoporphyrin monomethyl ester (R04237, EC 2.1.1.11). Catalysed by magnesium-protoporphyrin O-methyltransferase: Msil_2038.
- Magnesium protoporphyrin monomethyl ester => 13(1)-Hydroxy-magnesium-protoporphyrin IX 13-monomethyl ester. Magnesium protoporphyrin monomethyl ester + NADPH + H+ + Oxygen <=> 13(1)-Hydroxy-magnesium-protoporphyrin IX 13-monomethyl ester + NADP+ + H2O (R06265, EC 1.14.13.81). Catalysed by magnesium-protoporphyrin IX monomethyl ester (oxidative) cyclase: Msil_2032.
- 13(1)-Hydroxy-magnesium-protoporphyrin IX 13-monomethyl ester => 13(1)-Oxo-magnesium-protoporphyrin IX 13-monomethyl ester. 13(1)-Hydroxy-magnesium-protoporphyrin IX 13-monomethyl ester + NADPH + H+ + Oxygen <=> 13(1)-Oxo-magnesium-protoporphyrin IX 13-monomethyl ester + NADP+ + 2 H2O (R06266, EC 1.14.13.81). Catalysed by magnesium-protoporphyrin IX monomethyl ester (oxidative) cyclase: Msil_2032.
- 13(1)-Oxo-magnesium-protoporphyrin IX 13-monomethyl ester => Divinylprotochlorophyllide. 13(1)-Oxo-magnesium-protoporphyrin IX 13-monomethyl ester + NADPH + H+ + Oxygen <=> Divinylprotochlorophyllide + NADP+ + 2 H2O (R06267, EC 1.14.13.81). Catalysed by magnesium-protoporphyrin IX monomethyl ester (oxidative) cyclase: Msil_2032.
- Chlorophyllide => Chlorophyll a. Chlorophyllide + Phytyl diphosphate <=> Chlorophyll a + Diphosphate (R06284, EC 2.5.1.62). Catalysed by chlorophyll/bacteriochlorophyll a synthase: Msil_2061.
- Chlorophyllide => 3-Vinylbacteriochlorophyllide a. Chlorophyllide + 2 Reduced ferredoxin + ATP + H2O + 2 H+ <=> 3-Vinylbacteriochlorophyllide a + 2 Oxidized ferredoxin + ADP + Orthophosphate (R09053, EC 1.3.7.15). Catalysed by 3,8-divinyl chlorophyllide a/chlorophyllide a reductase subunit X: Msil_2052; 3,8-divinyl chlorophyllide a/chlorophyllide a reductase subunit Y: Msil_2053; 3,8-divinyl chlorophyllide a/chlorophyllide a reductase subunit Z: Msil_2054.
- 3-Vinylbacteriochlorophyllide a => 3-Hydroxyethylbacteriochlorophyllide a. 3-Vinylbacteriochlorophyllide a + H2O <=> 3-Hydroxyethylbacteriochlorophyllide a (R09054, EC 4.2.1.165). Catalysed by 3-vinyl bacteriochlorophyllide hydratase: Msil_2043.
- 3-Hydroxyethylbacteriochlorophyllide a => Bacteriochlorophyllide a. 3-Hydroxyethylbacteriochlorophyllide a + NAD+ <=> Bacteriochlorophyllide a + NADH + H+ (R09055, EC 1.1.1.396). Catalysed by bacteriochlorophyllide a dehydrogenase: Msil_2051.
- Bacteriochlorophyllide b => Geranylgeranyl bacteriochlorophyllide b. Bacteriochlorophyllide b + Geranylgeranyl diphosphate <=> Geranylgeranyl bacteriochlorophyllide b + Diphosphate (R11517, EC 2.5.1.133). Catalysed by chlorophyll/bacteriochlorophyll a synthase: Msil_2061.
- Geranylgeranyl bacteriochlorophyllide b => Bacteriochlorophyll b. Geranylgeranyl bacteriochlorophyllide b + 3 NADPH + 3 H+ <=> Bacteriochlorophyll b + 3 NADP+ (R11518, EC 1.3.1.111). Catalysed by geranylgeranyl diphosphate/geranylgeranyl-bacteriochlorophyllide a reductase: Msil_2063.
- Bacteriochlorophyllide a => Geranylgeranyl bacteriochlorophyllide a. Geranylgeranyl diphosphate + Bacteriochlorophyllide a <=> Geranylgeranyl bacteriochlorophyllide a + Diphosphate (R11514, EC 2.5.1.133). Catalysed by chlorophyll/bacteriochlorophyll a synthase: Msil_2061.
- Geranylgeranyl bacteriochlorophyllide a => Bacteriochlorophyll a. Bacteriochlorophyll a + 3 NADP+ <=> Geranylgeranyl bacteriochlorophyllide a + 3 NADPH + 3 H+ (R11226, EC 1.3.1.111). Catalysed by geranylgeranyl diphosphate/geranylgeranyl-bacteriochlorophyllide a reductase: Msil_2063.
- Chlorophyllide => 3-Hydroxyethylchlorophyllide a. Chlorophyllide + H2O <=> 3-Hydroxyethylchlorophyllide a (R09059, EC 4.2.1.165). Catalysed by 3-vinyl bacteriochlorophyllide hydratase: Msil_2043.
- 3-Hydroxyethylchlorophyllide a => 3-Hydroxyethylbacteriochlorophyllide a. 3-Hydroxyethylchlorophyllide a + 2 Reduced ferredoxin + ATP + H2O + 2 H+ <=> 3-Hydroxyethylbacteriochlorophyllide a + 2 Oxidized ferredoxin + ADP + Orthophosphate (R09060, EC 1.3.7.15). Catalysed by 3,8-divinyl chlorophyllide a/chlorophyllide a reductase subunit X: Msil_2052; 3,8-divinyl chlorophyllide a/chlorophyllide a reductase subunit Y: Msil_2053; 3,8-divinyl chlorophyllide a/chlorophyllide a reductase subunit Z: Msil_2054.
- Chlorophyllide b => Chlorophyll b. Chlorophyllide b + Phytyl diphosphate <=> Chlorophyll b + Diphosphate (R09067, EC 2.5.1.62). Catalysed by chlorophyll/bacteriochlorophyll a synthase: Msil_2061.
- Protochlorophyllide => Chlorophyllide. Chlorophyllide + Oxidized ferredoxin + 2 ADP + 2 Orthophosphate <=> Protochlorophyllide + Reduced ferredoxin + 2 ATP + 2 H2O (R06282, EC 1.3.7.7). Catalysed by light-independent protochlorophyllide reductase subunit L: Msil_2039; light-independent protochlorophyllide reductase subunit N: Msil_2042; light-independent protochlorophyllide reductase subunit B: Msil_2041.
- Fe2+ => Fe3+. Oxygen + 4 Fe2+ + 4 H+ <=> 4 Fe3+ + 2 H2O (R00078, EC 1.16.3.1). Catalysed by bacterioferritin: Msil_2592.
- Heme => Heme O. Heme + H2O + trans,trans-Farnesyl diphosphate <=> Heme O + Diphosphate (R07411, EC 2.5.1.141). Catalysed by heme o synthase: Msil_1239.
- Heme O => Heme A. Heme O + H2O + 2 Acceptor <=> Heme A + 2 Reduced acceptor (R07412, EC 1.17.99.9). Catalysed by heme a synthase: Msil_1878.
- Heme => Biliverdin-IX-delta + Fe2+. Heme + 3 Reduced acceptor + 3 Oxygen <=> Biliverdin-IX-delta + CO + Fe2+ + 3 Acceptor + 3 H2O (R11816, EC 1.14.99.58). Catalysed by heme oxygenase (biliverdin-IX-beta and delta-forming): Msil_1374.
- Heme => Biliverdin-IX-beta + Fe2+. Heme + 3 Reduced acceptor + 3 Oxygen <=> Biliverdin-IX-beta + CO + Fe2+ + 3 Acceptor + 3 H2O (R11817, EC 1.14.99.58). Catalysed by heme oxygenase (biliverdin-IX-beta and delta-forming): Msil_1374.
- Cob(I)alamin => Cobamide coenzyme. ATP + Cob(I)alamin <=> Triphosphate + Cobamide coenzyme (R01492, EC 2.5.1.17). Catalysed by cob(I)alamin adenosyltransferase: Msil_3813; cob(I)alamin adenosyltransferase: Msil_3271.
- Cobinamide => Adenosyl cobinamide. ATP + Cobinamide <=> Triphosphate + Adenosyl cobinamide (R07268, EC 2.5.1.17). Catalysed by cob(I)alamin adenosyltransferase: Msil_3813; cob(I)alamin adenosyltransferase: Msil_3271.

## Modules complete in this genome
- Cobalamin biosynthesis, aerobic, uroporphyrinogen III => precorrin 2 => cobyrinate a,c-diamide (M00925)
